Pentose phosphate pathway in Shewanella loihica PV 4
Subsystem of EMBL GEMs Shewanella loihica PV 4, a genome-scale metabolic model of Shewanella loihica PV 4. It holds 11 reactions and 10 genes.
The model file names no subsystems; reactions are grouped by the subsystem or pathway that their identifiers have in BiGG, VMH, KEGG or MetaCyc, so a group may be only a fragment of its pathway.

1. Glucose 6-phosphate dehydrogenase, EC 1.1.1.49
   D-Glucose 6-phosphate + NADP+ <-> 6-phospho-D-glucono-1,5-lactone + H+ + NADPH  (cytosol)
   Genes: WP_011865846.1

2. 6-phosphogluconolactonase, EC 3.1.1.31
   6-phospho-D-glucono-1,5-lactone + H2O -> 6-Phospho-D-gluconate + H+  (cytosol)
   Genes: WP_011865845.1

3. 6-phosphogluconate dehydratase, EC 4.2.1.12
   6-Phospho-D-gluconate -> 2-Dehydro-3-deoxy-D-gluconate 6-phosphate + H2O  (cytosol)
   Genes: WP_011865844.1

4. 2-dehydro-3-deoxy-phosphogluconate aldolase, EC 4.1.2.55
   2-Dehydro-3-deoxy-D-gluconate 6-phosphate -> Glyceraldehyde 3-phosphate + Pyruvate  (cytosol)
   Genes: WP_011865843.1

5. Transaldolase, EC 2.2.1.2
   Glyceraldehyde 3-phosphate + Sedoheptulose 7-phosphate <-> D-Erythrose 4-phosphate + D-Fructose 6-phosphate  (cytosol)
   Genes: WP_011864893.1

6. Transketolase, EC 2.2.1.1
   D-Erythrose 4-phosphate + D-Xylulose 5-phosphate <-> D-Fructose 6-phosphate + Glyceraldehyde 3-phosphate  (cytosol)
   Genes: WP_011864558.1

7. Transketolase, EC 2.2.1.1
   Alpha-D-Ribose 5-phosphate + D-Xylulose 5-phosphate <-> Glyceraldehyde 3-phosphate + Sedoheptulose 7-phosphate  (cytosol)
   Genes: WP_011864558.1

8. Phosphogluconate dehydrogenase, EC 1.1.1.44
   6-Phospho-D-gluconate + NADP+ -> CO2 + NADPH + D-Ribulose 5-phosphate  (cytosol)
   Genes: WP_011866358.1

9. Ribulose 5-phosphate 3-epimerase, EC 5.1.3.1
   D-Ribulose 5-phosphate <-> D-Xylulose 5-phosphate  (cytosol)
   Genes: WP_011864026.1

10. Ribose-5-phosphate isomerase, EC 5.3.1.6
   Alpha-D-Ribose 5-phosphate <-> D-Ribulose 5-phosphate  (cytosol)
   Genes: WP_011864631.1

11. Glucose 6 phosphate isomerase, EC 5.3.1.9
   D-Glucose 6-phosphate <-> Beta D glucose 6 phosphate  (cytosol)
   Genes: WP_011864892.1